A KEGG organism pathway
Organism: Methanobacterium congolense (Prokaryotes > Archaea > Methanobacteriota > Methanobacterium)
Derived from the reference map by orthology, which does not show that the pathway is active here.

Reactions:
L-Tyrosine <=> 3-(4-Hydroxyphenyl)pyruvate. L-Tyrosine + 2-Oxoglutarate <=> 3-(4-Hydroxyphenyl)pyruvate + L-Glutamate (R00734, EC 2.6.1.1, 2.6.1.9). Catalysed by aspartate aminotransferase: MCBB_1468, aspC (MCBB_1636); histidinol-phosphate aminotransferase: hisC (MCBB_0370).
Prephenate => 3-(4-Hydroxyphenyl)pyruvate. Prephenate + NAD+ <=> 3-(4-Hydroxyphenyl)pyruvate + CO2 + NADH + H+ (R01728, EC 1.3.1.12). Catalysed by prephenate dehydrogenase: MCBB_0576.

The pathway described above: Novobiocin biosynthesis - Methanobacterium congolense
KEGG pathway mcub00401
Class: Metabolism > Biosynthesis of other secondary metabolites
